Gluconeogenesis in Flavobacterium columnare ATCC 49512

Class: Carbohydrate biosynthesis. Proteins placed by automatic annotation (unreviewed entries).

Member: fructose-bisphosphatase (EC 3.1.3.11). Genes: fbp (FCOL_04350, G8X7J1)
  beta-D-fructose 1,6-bisphosphate + H2O = beta-D-fructose 6-phosphate + phosphate [RHEA:11064]
Member: glucose-6-phosphate isomerase (EC 5.3.1.9). Genes: pgi (FCOL_09980, G8X4Y9)
  alpha-D-glucose 6-phosphate = beta-D-fructose 6-phosphate [RHEA:11816]
Member: triose-phosphate isomerase (EC 5.3.1.1). Genes: tpiA (FCOL_07535, G8X6W5)
  D-glyceraldehyde 3-phosphate = dihydroxyacetone phosphate [RHEA:18585]
Member: phosphoenolpyruvate carboxykinase (ATP) (EC 4.1.1.49). Genes: pckA (FCOL_09055, G8XAE9)
  oxaloacetate + ATP = phosphoenolpyruvate + ADP + CO2 [RHEA:18617]
